KBase model GCF_000242935.2: Inorganic Ion Transport and Metabolism
Organism: Opitutaceae bacterium TAV5
7 reactions and 22 genes.
The model file names no subsystems; reactions are grouped by the subsystem or pathway that their identifiers have in BiGG, VMH, KEGG or MetaCyc, so a group may be only a fragment of its pathway.

1. Cadmium-translocating P-type ATPase, EC 3.6.3.3, 3.6.3.46, 3.A.3.-.-
   H2O [cytosol] + ATP [cytosol] + Cd2+ [cytosol] -> ADP [cytosol] + Phosphate [cytosol] + H+ [cytosol] + Cd2+ [extracellular space]
   Genes: OPIT5_RS17110 and OPIT5_RS14210 and OPIT5_RS11850 and OPIT5_RS24535 and OPIT5_RS18450 and OPIT5_RS19805 and OPIT5_RS25715 and OPIT5_RS22990

2. iron (II) transport via ABC system
   H2O [cytosol] + ATP [cytosol] + Fe2+ [extracellular space] -> ADP [cytosol] + Phosphate [cytosol] + H+ [cytosol] + Fe2+ [cytosol]
   Genes: OPIT5_RS17680

3. phosphate-transporting ATPase, EC 3.6.3.27, 3.A.1.7.-, 7.3.2.1
   H2O [cytosol] + ATP [cytosol] + Phosphate [extracellular space] <-> ADP [cytosol] + 2 Phosphate [cytosol] + H+ [cytosol]
   Genes: OPIT5_RS10185 and OPIT5_RS18225 and OPIT5_RS18215 and OPIT5_RS18210 and OPIT5_RS18220

4. sulfate-transporting ATPase, EC 3.6.3.25
   H2O [cytosol] + ATP [cytosol] + Sulfate [extracellular space] -> ADP [cytosol] + Phosphate [cytosol] + Sulfate [cytosol] + H+ [cytosol]
   Genes: OPIT5_RS00265 and OPIT5_RS00255 and OPIT5_RS19850 and OPIT5_RS00250 and OPIT5_RS00270 and OPIT5_RS00290 and OPIT5_RS00275 and OPIT5_RS00245

5. ATP phosphohydrolase (ferric-ion-transporting), EC 3.6.3.30, 7.2.2.e
   H2O [cytosol] + ATP [cytosol] + fe3 [extracellular space] -> ADP [cytosol] + Phosphate [cytosol] + H+ [cytosol] + fe3 [cytosol]

6. Mercury (Hg+2) ABC transporter
   H2O [cytosol] + ATP [cytosol] + Hg2+ [cytosol] -> ADP [cytosol] + Phosphate [cytosol] + H+ [cytosol] + Hg2+ [extracellular space]
   Genes: OPIT5_RS17110 and OPIT5_RS14210 and OPIT5_RS11850 and OPIT5_RS24535 and OPIT5_RS18450 and OPIT5_RS19805 and OPIT5_RS25715 and OPIT5_RS22990

7. thiosulfate transport via ABC system, EC 3.6.3.25, 7.3.2.d
   H2O [cytosol] + ATP [cytosol] + H2S2O3 [extracellular space] -> ADP [cytosol] + Phosphate [cytosol] + H+ [cytosol] + H2S2O3 [cytosol]
   Genes: (OPIT5_RS00290 and OPIT5_RS00255 and OPIT5_RS19850) or OPIT5_RS00265